Butanoate metabolism in Orrella dioscoreae
Subsystem of EMBL GEMs Orrella dioscoreae, a genome-scale metabolic model of Orrella dioscoreae. It holds 3 reactions and 3 genes.
The model file names no subsystems; reactions are grouped by the subsystem or pathway that their identifiers have in BiGG, VMH, KEGG or MetaCyc, so a group may be only a fragment of its pathway.

1. Acetoin dehydrogenase (ACTD), EC 1.1.1.303
   NAD+ + R Acetoin => H+ + NADH + Diacetyl  (cytosol)
   Genes: WP_067752037.1

2. Acetoin dehydrogenase (ACTDa)
   NADP+ + R Acetoin => H+ + NADPH + Diacetyl  (cytosol)
   Genes: WP_067752037.1

3. HCO3 equilibration reaction (HCO3E), EC 4.2.1.1
   CO2 + H2O <=> H+ + Bicarbonate  (cytosol)
   Genes: WP_067752658.1 or WP_067760139.1 (can also be spontaneous)

Genes: WP_067752037.1, WP_067752658.1, WP_067760139.1